Organism: Desulfosoma caldarium. Proteins placed by automatic annotation (unreviewed entries).

Member: glucose-1-phosphate adenylyltransferase (EC 2.7.7.27). Genes: glgC (EDC27_1282, A0A3N1UZJ6)
  alpha-D-glucose 1-phosphate + ATP + H(+) = ADP-alpha-D-glucose + diphosphate [RHEA:12120]
Member: starch synthase (EC 2.4.1.21). Genes: glgA (EDC27_1321, A0A3N1UXP4)
  [(1->4)-alpha-D-glucosyl](n) + ADP-alpha-D-glucose = [(1->4)-alpha-D-glucosyl](n+1) + ADP + H(+) [RHEA:18189]
Other members. Genes: glgB (EDC27_0198, A0A3N1VJF6)

Pathway: glycogen biosynthesis (glycan biosynthesis) in Desulfosoma caldarium.
